A KEGG organism pathway
Organism: Rufibacter tibetensis (Prokaryotes > Bacteria > Bacteroidota > Rufibacter)
Projected from a reference pathway through KEGG orthologs, so not all of it need apply to this organism.

[Reaction sequence 1]
1. L-Aspartate => 4-Phospho-L-aspartate. ATP + L-Aspartate <=> ADP + 4-Phospho-L-aspartate (R00480, EC 2.7.2.4). Catalysed by aspartate kinase: DC20_03170, DC20_21040; bifunctional aspartokinase / homoserine dehydrogenase 1: DC20_21785.
2. 4-Phospho-L-aspartate => L-Aspartate 4-semialdehyde. L-Aspartate 4-semialdehyde + Orthophosphate + NADP+ <=> 4-Phospho-L-aspartate + NADPH + H+ (R02291, EC 1.2.1.11). Catalysed by aspartate-semialdehyde dehydrogenase: DC20_11140.
3. L-Aspartate 4-semialdehyde => (2S,4S)-4-Hydroxy-2,3,4,5-tetrahydrodipicolinate. L-Aspartate 4-semialdehyde + Pyruvate <=> (2S,4S)-4-Hydroxy-2,3,4,5-tetrahydrodipicolinate + H2O (R10147, EC 4.3.3.7). Catalysed by 4-hydroxy-tetrahydrodipicolinate synthase: DC20_17515.
4. (2S,4S)-4-Hydroxy-2,3,4,5-tetrahydrodipicolinate => 2,3,4,5-Tetrahydrodipicolinate. 2,3,4,5-Tetrahydrodipicolinate + NAD+ + H2O <=> (2S,4S)-4-Hydroxy-2,3,4,5-tetrahydrodipicolinate + NADH + H+ (R04198, EC 1.17.1.8). Catalysed by 4-hydroxy-tetrahydrodipicolinate reductase: DC20_16975. Alternatively: 2,3,4,5-Tetrahydrodipicolinate + NADP+ + H2O <=> (2S,4S)-4-Hydroxy-2,3,4,5-tetrahydrodipicolinate + NADPH + H+ (R04199, EC 1.17.1.8). Catalysed by 4-hydroxy-tetrahydrodipicolinate reductase: DC20_16975.
5. 2,3,4,5-Tetrahydrodipicolinate <=> LL-2,6-Diaminoheptanedioate. LL-2,6-Diaminoheptanedioate + 2-Oxoglutarate <=> 2,3,4,5-Tetrahydrodipicolinate + L-Glutamate + H2O (R07613, EC 2.6.1.83). Catalysed by LL-diaminopimelate aminotransferase: DC20_17345.
6. LL-2,6-Diaminoheptanedioate <=> meso-2,6-Diaminoheptanedioate (R02735, EC 5.1.1.7). Catalysed by diaminopimelate epimerase: DC20_11790.
7. meso-2,6-Diaminoheptanedioate => L-Lysine. meso-2,6-Diaminoheptanedioate <=> L-Lysine + CO2 (R00451, EC 4.1.1.20). Catalysed by diaminopimelate decarboxylase: DC20_21045.

[Reaction sequence 2 (genes listed for only part of it)]
1. L-Aspartate => 4-Phospho-L-aspartate. Reaction R00480 (DC20_03170, DC20_21040, DC20_21785), as in step 1 of reaction sequence 1.
2. 4-Phospho-L-aspartate => L-Aspartate 4-semialdehyde. Reaction R02291 (DC20_11140), as in step 2 of reaction sequence 1.
3. L-Aspartate 4-semialdehyde => (2S,4S)-4-Hydroxy-2,3,4,5-tetrahydrodipicolinate. Reaction R10147 (DC20_17515), as in step 3 of reaction sequence 1.
4. (2S,4S)-4-Hydroxy-2,3,4,5-tetrahydrodipicolinate => 2,3,4,5-Tetrahydrodipicolinate. Reaction R04198 (DC20_16975), as in step 4 of reaction sequence 1. Alternatively: Reaction R04199 (DC20_16975), as in step 4 of reaction sequence 1.
5. 2,3,4,5-Tetrahydrodipicolinate => N-Succinyl-2-L-amino-6-oxoheptanedioate. Succinyl-CoA + 2,3,4,5-Tetrahydrodipicolinate + H2O <=> CoA + N-Succinyl-2-L-amino-6-oxoheptanedioate (R04365, EC 2.3.1.117). Catalysed by 2,3,4,5-tetrahydropyridine-2,6-dicarboxylate N-succinyltransferase: DC20_18925.
6. N-Succinyl-2-L-amino-6-oxoheptanedioate <=> N-Succinyl-LL-2,6-diaminoheptanedioate. N-Succinyl-LL-2,6-diaminoheptanedioate + 2-Oxoglutarate <=> N-Succinyl-2-L-amino-6-oxoheptanedioate + L-Glutamate (R04475, EC 2.6.1.17). Catalysed by acetylornithine/N-succinyldiaminopimelate aminotransferase: DC20_12490.
7. N-Succinyl-LL-2,6-diaminoheptanedioate => LL-2,6-Diaminoheptanedioate. Reaction R02734. No gene is listed for this step.
8. LL-2,6-Diaminoheptanedioate <=> meso-2,6-Diaminoheptanedioate. Reaction R02735 (DC20_11790), as in step 6 of reaction sequence 1.
9. meso-2,6-Diaminoheptanedioate => L-Lysine. Reaction R00451 (DC20_21045), as in step 7 of reaction sequence 1.

[Further reactions]
meso-2,6-Diaminoheptanedioate => UDP-N-acetylmuramoyl-L-alanyl-gamma-D-glutamyl-meso-2,6-diaminopimelate. ATP + UDP-N-acetylmuramoyl-L-alanyl-D-glutamate + meso-2,6-Diaminoheptanedioate <=> ADP + Orthophosphate + UDP-N-acetylmuramoyl-L-alanyl-gamma-D-glutamyl-meso-2,6-diaminopimelate (R02788, EC 6.3.2.13). Catalysed by UDP-N-acetylmuramoyl-L-alanyl-D-glutamate--2,6-diaminopimelate ligase: DC20_01330.
UDP-N-acetylmuramoyl-L-alanyl-gamma-D-glutamyl-meso-2,6-diaminopimelate => UDP-N-acetylmuramoyl-L-alanyl-D-glutamyl-6-carboxy-L-lysyl-D-alanyl-D-alanine. ATP + UDP-N-acetylmuramoyl-L-alanyl-gamma-D-glutamyl-meso-2,6-diaminopimelate + D-Alanyl-D-alanine <=> ADP + Orthophosphate + UDP-N-acetylmuramoyl-L-alanyl-D-glutamyl-6-carboxy-L-lysyl-D-alanyl-D-alanine (R04617, EC 6.3.2.10). Catalysed by Alr-MurF fusion protein: DC20_07145; UDP-N-acetylmuramoyl-tripeptide--D-alanyl-D-alanine ligase: DC20_05545.
L-Homoserine <=> L-Aspartate 4-semialdehyde. L-Homoserine + NAD+ <=> L-Aspartate 4-semialdehyde + NADH + H+ (R01773, EC 1.1.1.3). Catalysed by homoserine dehydrogenase: DC20_21050; bifunctional aspartokinase / homoserine dehydrogenase 1: DC20_21785.
L-Homoserine <=> L-Aspartate 4-semialdehyde. L-Homoserine + NADP+ <=> L-Aspartate 4-semialdehyde + NADPH + H+ (R01775, EC 1.1.1.3). Catalysed by homoserine dehydrogenase: DC20_21050; bifunctional aspartokinase / homoserine dehydrogenase 1: DC20_21785.

The pathway described above: Lysine biosynthesis - Rufibacter tibetensis
KEGG pathway rti00300
Class: Metabolism > Amino acid metabolism

[Modules complete in this genome]
Lysine biosynthesis, DAP aminotransferase pathway, aspartate => lysine (M00527)
